Organism: Marinifilum breve. Proteins placed by automatic annotation (unreviewed entries).

Sub-pathway: phosphatidylethanolamine from CDP-diacylglycerol
Step 2 of 2: phosphatidylserine decarboxylase (EC 4.1.1.65). Genes: psd (DF185_06875, A0A2V4A0G0)
  a 1,2-diacyl-sn-glycero-3-phospho-L-serine + H(+) = a 1,2-diacyl-sn-glycero-3-phosphoethanolamine + CO2 [RHEA:20828]

Pathway: phosphatidylethanolamine biosynthesis (phospholipid metabolism) in Marinifilum breve.
